Starch and sucrose metabolism in Verticillium albo-atrum (strain VaMs.102 / ATCC MYA-4576 / FGSC 10136)
Subsystem of Path2Models BMID000000142552, a genome-scale metabolic model of Verticillium albo-atrum (strain VaMs.102 / ATCC MYA-4576 / FGSC 10136). It holds 25 reactions and 34 genes.
The model assigns no subsystems; reactions are grouped by the KEGG pathway of their KEGG reaction, so a group may be only a fragment of its pathway. Arrows are two-way because the pipeline did not curate directions.

- beta-D-fructofuranose 6-phosphate(2-) <-> alpha-D-glucose 6-phosphate(2-) in the intracellular. alpha-D-Glucose 6-phosphate ketol-isomerase (EC 5.3.1.9), encoded by VDBG_01174.
- alpha-D-glucose 6-phosphate(2-) <-> alpha-D-glucose 1-phosphate(2-) in the intracellular. alpha-D-Glucose 1-phosphate 1,6-phosphomutase (EC 5.4.2.10, 5.4.2.2, 5.4.2.5, 5.4.2.6, 5.4.2.8), encoded by VDBG_06171.
- H(+) + diphosphate(3-) + UDP-D-glucose(2-) <-> H(+) + UTP (3-) + alpha-D-glucose 1-phosphate(2-) in the intracellular. UTP:alpha-D-glucose-1-phosphate uridylyltransferase (EC 2.7.7.9), encoded by VDBG_05863.
- linear maltodextrin + alpha-D-glucose 1-phosphate(2-) <-> starch + phosphate in the intracellular. 1,4-alpha-D-Glucan:orthophosphate alpha-D-glucosyltransferase (EC 2.4.1.1), encoded by VDBG_04397.
- linear maltodextrin + alpha-D-glucose <-> starch + H2O in the intracellular. Dextrin 6-alpha-D-glucanohydrolase (EC 3.2.1.33), encoded by VDBG_05055.
- linear maltodextrin <-> starch in the intracellular. 1,4-alpha-D-Glucan:1,4-alpha-D-glucan 6-alpha-D-(1,4-alpha-D-glucano)-transferase (EC 2.4.1.18), encoded by VDBG_03406.
- starch <-> starch + H2O in the intracellular. 1,4-alpha-D-Glucan glucanohydrolase (EC 3.2.1.1), encoded by VDBG_05781 or VDBG_07267.
- H(+) + alpha-D-glucose 6-phosphate(2-) + ADP <-> ATP + alpha-D-glucose in the intracellular. ATP:alpha-D-glucose 6-phosphotransferase (EC 2.7.1.1, 2.7.1.2), encoded by VDBG_01639 or VDBG_04542 or VDBG_08000.
- sucrose + H2O <-> beta-D-fructofuranose + alpha-D-glucose in the intracellular. sucrose alpha-glucohydrolase (EC 3.2.1.20, 3.2.1.21, 3.2.1.22, 3.2.1.26, 3.2.1.48), encoded by VDBG_08058 or VDBG_02880 or VDBG_07982.
- H2O + D-glucoside <-> a primary alcohol + alpha-D-glucose in the intracellular. D-Glucoside glucohydrolase (EC 3.2.1.21), encoded by VDBG_00526 or VDBG_01947 or VDBG_02084 or VDBG_02246 or VDBG_02556 or VDBG_03835 or VDBG_07559 or VDBG_08009 or VDBG_08474 or VDBG_08593.
- maltose + H2O <-> 2 alpha-D-glucose in the intracellular. maltose glucohydrolase (EC 3.2.1.20), encoded by VDBG_08058 or VDBG_05055.
- H2O + alpha-D-glucose 6-phosphate(2-) <-> phosphate + alpha-D-glucose in the intracellular. alpha-D-Glucose 6-phosphate phosphohydrolase (EC 3.1.3.9), encoded by VDBG_01639 or VDBG_04542 or VDBG_08000.
- H(+) + ADP + beta-D-fructofuranose 6-phosphate(2-) <-> beta-D-fructofuranose + ATP in the intracellular. ATP:D-fructose 6-phosphotransferase (EC 2.7.1.1, 2.7.1.4), encoded by VDBG_01639 or VDBG_04542 or VDBG_08000.
- H2O + Sucrose 6-phosphate <-> beta-D-fructofuranose + alpha-D-glucose 6-phosphate(2-) in the intracellular. Sucrose 6-phosphate fructohydrolase (EC 3.2.1.26, 3.2.1.-), encoded by VDBG_02880 or VDBG_07982.
- H(+) + UDP + alpha,alpha-trehalose 6-phosphate(2-) <-> alpha-D-glucose 6-phosphate(2-) + UDP-D-glucose(2-) in the intracellular. UDPglucose:D-glucose-6-phosphate 1-alpha-D-glucosyltransferase (EC 2.4.1.15), encoded by VDBG_02382 or VDBG_03081 or VDBG_07485.
- H2O + UDP-D-glucose(2-) + 2 NAD(+) <-> 3 H(+) + 2 NADH(2-) + UDP-alpha-D-glucuronate(3-) in the intracellular. UDP-glucose:NAD+ 6-oxidoreductase (EC 1.1.1.22), encoded by VDBG_03220.
- UDP + linear maltodextrin <-> UDP-D-glucose(2-) + linear maltodextrin in the intracellular. UDP-glucose:glycogen 4-alpha-D-glucosyltransferase (EC 2.4.1.11), encoded by VDBG_04164.
- maltose <-> D-glucopyranose + linear maltodextrin in the intracellular. 1,4-alpha-D-Glucan:1,4-alpha-D-glucan 4-alpha-D-glycosyltransferase (EC 2.4.1.25), encoded by VDBG_05055 or VDBG_08058.
- alpha,alpha-trehalose + H2O <-> 2 D-glucopyranose in the intracellular. alpha,alpha-trehalose glucohydrolase (EC 3.2.1.28), encoded by VDBG_00324 or VDBG_05876.
- H2O + a pectin <-> methanol + Pectate in the intracellular. Pectin pectylhydrolase (EC 3.1.1.11), encoded by VDBG_06737.
- H2O + alpha,alpha-trehalose 6-phosphate(2-) <-> alpha,alpha-trehalose + phosphate in the intracellular. Trehalose-6-phosphate phosphohydrolase (EC 3.1.3.12), encoded by VDBG_02382 or VDBG_07485.
- H2O + Cellulose <-> beta-D-glucose + Cellulose in the intracellular. 1,4-beta-D-Glucan glucohydrolase (EC 3.2.1.21), encoded by VDBG_00526 or VDBG_01947 or VDBG_02084 or VDBG_02246 or VDBG_02556 or VDBG_03835 or VDBG_07559 or VDBG_08009 or VDBG_08474 or VDBG_08593.
- H2O + cellobiose <-> 2 beta-D-glucose in the intracellular. cellobiose glucohydrolase (EC 3.2.1.21), encoded by VDBG_00526 or VDBG_01947 or VDBG_02084 or VDBG_02246 or VDBG_02556 or VDBG_03835 or VDBG_07559 or VDBG_08009 or VDBG_08474 or VDBG_08593.
- H2O + Cellulose <-> cellobiose + Cellulose in the intracellular. 1,4-(1,3;1,4)-beta-D-Glucan 4-glucanohydrolase (EC 3.2.1.4, 3.2.1.91), encoded by VDBG_03554.
- H2O + 1,4-beta-D-Xylan <-> D-xylose + 1,4-beta-D-Xylan in the intracellular. D-xylose xylohydrolase (EC 3.2.1.37), encoded by VDBG_07581.

Genes: VDBG_01174, VDBG_06171, VDBG_01639, VDBG_04542, VDBG_08000, VDBG_05863, VDBG_03220, VDBG_06737, VDBG_00526, VDBG_01947, VDBG_02084, VDBG_02246, VDBG_02556, VDBG_03835, VDBG_07559, VDBG_08009, VDBG_08474, VDBG_08593, VDBG_07581, VDBG_02880, VDBG_07982, VDBG_08058, VDBG_03554, VDBG_02382, VDBG_03081, VDBG_07485, VDBG_04164, VDBG_05055, VDBG_03406, VDBG_00324, VDBG_05876, VDBG_05781, VDBG_07267, VDBG_04397